Organism: Solanum tuberosum
Source: MapMan bin assignment (PLAZA 5.0)

Genes assigned to this bin (2):
- PGSC0003DMG401015362
- PGSC0003DMG402015362

MapMan bin: Cell cycle organisation > DNA replication > preinitiation > origin recognition complex > component ORC3
Identifier: 13.2.1.1.3
Parent bin: Cell cycle organisation > DNA replication > preinitiation > origin recognition complex
